Organism: Lomentospora prolificans. Proteins placed by automatic annotation (unreviewed entries).

Sub-pathway: protoheme from protoporphyrin-IX
Step 1 of 1: protoporphyrin ferrochelatase (EC 4.98.1.1). Genes: jhhlp_003741 (A0A2N3N9Q0)
  heme b + 2 H(+) = protoporphyrin IX + Fe(2+) [RHEA:22584]

Pathway: protoheme biosynthesis (porphyrin-containing compound metabolism) in Lomentospora prolificans.
